Protein biosynthesis > ribosome biogenesis > small ribosomal subunit (SSU) > SSU proteome > component RPS2
Hordeum vulgare, MapMan bin assignment (PLAZA 5.0)

Identifier: 17.1.3.1.2
Parent bin: Protein biosynthesis > ribosome biogenesis > small ribosomal subunit (SSU) > SSU proteome

Genes assigned to this bin (2):
- Horvu_MOREX_3H01G530000
- Horvu_MOREX_5H01G648500
